Ribosome biogenesis in eukaryotes - Toxoplasma gondii
KEGG pathway tgo03008
Organism: Toxoplasma gondii (Eukaryotes > Protists > Alveolates > Apicomplexans)
Projected from a reference pathway through KEGG orthologs, so not all of it need apply to this organism.
Class: Genetic Information Processing > Translation

Genes
* TGME49_272400 (7893453): casein kinase II regulatory subunit protein [K03115]
* TGME49_268810 (7894578): ck2 beta subunit [K03115]
* TGME49_263070 (7896696): CMGC kinase, CK2 family [K03097; EC 2.7.11.1]
* TGME49_207720 (7896265): hypothetical protein [K14544]
* TGME49_239590 (7898333): WD domain, G-beta repeat-containing protein [K14549]
* TGME49_234610 (7899396): WD-40 repeat protein [K14553]
* TGME49_269770 (7899159): WD domain, G-beta repeat-containing protein [K14554]
* TGME49_214200 (7896851): WD domain, G-beta repeat-containing protein [K14555]
* TGME49_232380 (7898405): WD domain, G-beta repeat-containing protein [K14556]
* TGME49_295680 (7897854): periodic tryptophan protein PWP2, putative [K14558]
* TGME49_311410 (7900551): M phase phosphoprotein MPP10, putative [K14559]
* TGME49_209430 (7897129): 40S ribosomal protein S4, putative [K14560]
* TGME49_310380 (7897295): brix domain containing protein [K14561]
* TGME49_311430 (7897519): fibrillarin [K14563; EC 2.1.1.-]
* TGME49_247470 (7899260): nucleolar protein, putative [K14564]
* TGME49_205510 (7894401): nucleolar protein 5, putative [K14565]
* TGME49_236580 (7899087): Prp31-15.5k-U4 Snrna Complex family protein [K12845]
* TGME49_214210 (7896852): rRNA pseudouridine synthase [K11131; EC 5.4.99.-]
* TGME49_313560 (7900485): 60S ribosomal protein L7a, putative [K11129]
* TGME49_272010 (7897366): Gar1 protein RNA binding region protein [K11128]
* TGME49_278270 (7900389): nucleolar protein, structural component of H/ACA snoRNPs, putative [K11130]
* TGME49_319950 (7900807): rRNA-processing protein FCF1, putative [K14566]
* TGME49_205500 (7894400): hypothetical protein [K14567]
* TGME49_313980 (7900519): ribosome biogenesis protein nep1, putative [K14568; EC 2.1.1.260]
* TGME49_313830 (7900487): AARP2CN (NUC121) domain-containing protein [K14569]
* TGME49_218610 (7893530): ATPase (DUF699) protein [K14521; EC 2.3.1.-]
* TGME49_232390 (7898406): 18S rRNA biogenesis protein RCL1 protein [K11108]
* TGME49_253530 (7899895): hypothetical protein [K03537; EC 3.1.26.5]
* TGME49_237020 (7899138): exonuclease [K14570; EC 3.1.-.-]
* TGME49_310060 (7895602): small nuclease [K13288; EC 3.1.-.-]
* TGME49_242830 (7894939): XRN 5'-3' exonuclease N-terminus protein [K12618; EC 3.1.13.-]
* TGME49_261520 (7897229): nucleolar GTP-binding protein 1, putative [K06943]
* TGME49_305750 (7901298): nucleolar gtp-binding protein 2, putative [K14537]
* TGME49_203490 (7894209): GNL3L/Grn1 GTPase [K14538]
* CDC48 (7899796): cell division protein CDC48 [K14571]
* TGME49_218600 (7893529): RNA recognition motif-containing protein [K14573]
* TGME49_218570 (7893526): Nin one binding (NOB1) Zn-ribbon family protein [K11883]
* TGME49_248340 (7896007): GTP-binding nuclear protein ran/tc4 [K07936]
* TGME49_249530 (7899292): exportin 1, putative [K14290]
* TGME49_216480 (7898474): NMD3 family protein [K07562]
* TGME49_318700 (7901228): eukaryotic initiation factor-6, putative [K03264]
* TGME49_268710 (7899220): elongation factor Tu GTP binding domain-containing protein [K14536; EC 3.6.5.-]
* TGME49_208490 (7896248): hypothetical protein [K14539; EC 3.6.1.-]
* TGME49_235610 (7896890): ATPase, AAA family protein [K14575]
* TGME49_233400 (7898371): TAF9 RNA polymerase II, TATA box binding protein (TBP)-associated factor isoform 2 family protein [K18532; EC 2.7.4.3]
* TGME49_210830 (7901504): RIO1 family protein [K07178; EC 2.7.11.1]
* TGME49_227260 (7895403): RIO1 family protein [K07179; EC 2.7.11.1]
* TGME49_461470 (29770377): 18S ribosomal RNA [K01979]
* TGME49_461480 (29770378): 28S ribosomal RNA [K01982]
